# Homologous recombination - Photobacterium atrarenae
KEGG pathway pate03440
Organism: Photobacterium atrarenae (Prokaryotes > Bacteria > other Gammaproteobacteria > Photobacterium)
Genes are placed on KEGG's reference pathway by orthology. The organism may not use every step.
Only part of this genome's gene assignments is listed here.
Class: Genetic Information Processing > Replication and repair

Genes
  pnp (NNL38_13075): (GenBank) polyribonucleotide nucleotidyltransferase [K00962; EC 2.7.7.8]
  ruvC (NNL38_04805): (GenBank) crossover junction endodeoxyribonuclease RuvC [K01159; EC 3.1.21.10]
  NNL38_14610: replicative DNA helicase [K02314; EC 5.6.2.3]
  dnaG (NNL38_13955): (GenBank) DNA primase [K02316; EC 2.7.7.101]
  polA (NNL38_15465): (GenBank) DNA polymerase I [K02335; EC 2.7.7.7]
  dnaE (NNL38_03075): (GenBank) DNA polymerase III subunit alpha [K02337; EC 2.7.7.7]
  dnaN (NNL38_00010): (GenBank) DNA polymerase III subunit beta [K02338; EC 2.7.7.7]
  NNL38_13735: DNA polymerase III subunit chi [K02339; EC 2.7.7.7]
  holA (NNL38_03405): (GenBank) DNA polymerase III subunit delta [K02340; EC 2.7.7.7]
  holB (NNL38_10495): (GenBank) DNA polymerase III subunit delta' [K02341; EC 2.7.7.7]
  dnaQ (NNL38_03260): (GenBank) DNA polymerase III subunit epsilon [K02342; EC 2.7.7.7]
  NNL38_14950: 3'-5' exonuclease [K02342; EC 2.7.7.7]
  NNL38_16240: 3'-5' exonuclease [K02342; EC 2.7.7.7]
  NNL38_21995: 3'-5' exonuclease [K02342; EC 2.7.7.7]
  NNL38_22700: exonuclease domain-containing protein [K02342; EC 2.7.7.7]
  dnaX (NNL38_04305): (GenBank) DNA polymerase III subunit gamma\/tau [K02343; EC 2.7.7.7]
  NNL38_13035: DNA polymerase III subunit psi [K02344; EC 2.7.7.7]
  priB (NNL38_14630): primosomal replication protein N [K02686]
  NNL38_11050: DNA topoisomerase III [K03169; EC 5.6.2.1]
  ruvB (NNL38_04820): (GenBank) Holliday junction branch migration DNA helicase RuvB [K03551; EC 5.6.2.4]
  recA (NNL38_02535): recombination protein RecA [K03553]
  recX (NNL38_02540): regulatory protein [K03565]
  recD (NNL38_02860): (GenBank) exodeoxyribonuclease V subunit alpha [K03581; EC 3.1.11.5]
  recB (NNL38_02855): (GenBank) exodeoxyribonuclease V subunit beta [K03582; EC 3.1.11.5]
  recC (NNL38_02850): (GenBank) exodeoxyribonuclease V subunit gamma [K03583; EC 3.1.11.5]
  recO (NNL38_02435): DNA repair protein RecO (recombination protein O) [K03584]
  recF (NNL38_00015): DNA replication and repair protein RecF [K03629]
  recN (NNL38_12800): DNA repair protein RecN (Recombination protein N) [K03631]
  recQ (NNL38_15490): (GenBank) ATP-dependent DNA helicase RecQ [K03654; EC 5.6.2.4]
  NNL38_17275: RecQ family ATP-dependent DNA helicase [K03654; EC 5.6.2.4]
  recG (NNL38_00665): (GenBank) ATP-dependent DNA helicase RecG [K03655; EC 5.6.2.4]
  NNL38_09550: ATP-dependent helicase [K03657; EC 5.6.2.4]
  uvrD (NNL38_15515): (GenBank) DNA helicase II [K03657; EC 5.6.2.4]
  priA (NNL38_00995): (GenBank) primosomal protein N' [K04066; EC 5.6.2.4]
  NNL38_04265: primosomal replication protein [K04067]
  recJ (NNL38_13315): single-stranded-DNA-specific exonuclease [K07462; EC 3.1.-.-]
